Pathway: epinephrine signaling pathway via adrenergic receptor beta
Species: Canis lupus familiaris
Database: Rat Genome Database Pathway Ontology annotations
Description: Epinephrine acts as a hormone and a neurotransmitter. It promotes various actions by signaling via various adrenergic receptors, G-protein coupled receptor type. The beta receptors couple to the Galphas subunit. Beta 2 receptor may also couple to Galphai.
Identifier: PW:0000794
Parent terms: is a epinephrine signaling pathway
Evidence codes: ISO sequence orthology

Genes annotated directly (8):
- ARRB1 (arrestin beta 1): ISO PMID:18268361
- ADRB1 (adrenoceptor beta 1): ISO PMID:19110970
- ARRB2 (arrestin beta 2): ISO PMID:18268361
- GRK5 (G protein-coupled receptor kinase 5): ISO PMID:19110970
- GNAS (GNAS complex locus): ISO PMID:19110970
- GRK2 (G protein-coupled receptor kinase 2): ISO PMID:19110970
- SNX13 (sorting nexin 13): ISO PMID:17173929
- ADRB2 (adrenoceptor beta 2): ISO PMID:19110970
